Glycolysis / Gluconeogenesis - Syntrophobacter fumaroxidans
KEGG pathway sfu00010
Organism: Syntrophobacter fumaroxidans (Prokaryotes > Bacteria > Thermodesulfobacteriota > Syntrophobacter)
Genes are placed on KEGG's reference pathway by orthology. The organism may not use every step.
Class: Metabolism > Carbohydrate metabolism

Glycolysis is the process of converting glucose into pyruvate and generating small amounts of ATP (energy) and NADH (reducing power). It is a central pathway that produces important precursor metabolites: six-carbon compounds of glucose-6P and fructose-6P and three-carbon compounds of glycerone-P, glyceraldehyde-3P, glycerate-3P, phosphoenolpyruvate, and pyruvate. Acetyl-CoA, another important precursor metabolite, is produced by oxidative decarboxylation of pyruvate. When the enzyme genes of this pathway are examined in completely sequenced genomes, the reaction steps of three-carbon compounds from glycerone-P to pyruvate form a conserved core module, which is found in almost all organisms and which sometimes contains operon structures in bacterial genomes. Gluconeogenesis is a synthesis pathway of glucose from noncarbohydrate precursors. It is essentially a reversal of glycolysis with minor variations of alternative paths.

## Glycolysis (Embden-Meyerhof pathway), glucose => pyruvate (module M00001, complete in this genome)
1) alpha-D-Glucose => alpha-D-Glucose 6-phosphate. ATP + alpha-D-Glucose <=> ADP + alpha-D-Glucose 6-phosphate (R01786, EC 2.7.1.2). Catalysed by glucokinase: Sfum_1913, Sfum_1953.
2) alpha-D-Glucose 6-phosphate <=> D-Fructose 6-phosphate (R13199, EC 5.3.1.9). Catalysed by glucose-6-phosphate isomerase: Sfum_1952, Sfum_3591.
3) D-Fructose 6-phosphate => D-Fructose 1,6-bisphosphate. ATP + D-Fructose 6-phosphate <=> ADP + D-Fructose 1,6-bisphosphate (R00756, EC 2.7.1.11). Catalysed by 6-phosphofructokinase 1: Sfum_2958; ATP-dependent phosphofructokinase / diphosphate-dependent phosphofructokinase: Sfum_3671.
4) D-Fructose 1,6-bisphosphate <=> Glycerone phosphate + D-Glyceraldehyde 3-phosphate (R01068, EC 4.1.2.13). Catalysed by fructose-bisphosphate aldolase, class II: Sfum_1469, Sfum_2461; fructose-bisphosphate aldolase, class I: Sfum_3085.
5) Glycerone phosphate <=> D-Glyceraldehyde 3-phosphate. D-Glyceraldehyde 3-phosphate <=> Glycerone phosphate (R01015, EC 5.3.1.1). Catalysed by triosephosphate isomerase (TIM): Sfum_2059.
6) D-Glyceraldehyde 3-phosphate <=> 3-Phospho-D-glyceroyl phosphate. D-Glyceraldehyde 3-phosphate + Orthophosphate + NAD+ <=> 3-Phospho-D-glyceroyl phosphate + NADH + H+ (R01061, EC 1.2.1.12). Catalysed by glyceraldehyde 3-phosphate dehydrogenase (phosphorylating): Sfum_1468, Sfum_2061, Sfum_2062.
7) 3-Phospho-D-glyceroyl phosphate <=> 3-Phospho-D-glycerate. ATP + 3-Phospho-D-glycerate <=> ADP + 3-Phospho-D-glyceroyl phosphate (R01512, EC 2.7.2.3). Catalysed by phosphoglycerate kinase: Sfum_2060.
8) 3-Phospho-D-glycerate <=> 2-Phospho-D-glycerate. 2-Phospho-D-glycerate <=> 3-Phospho-D-glycerate (R01518, EC 5.4.2.11, 5.4.2.12). Catalysed by 2,3-bisphosphoglycerate-dependent phosphoglycerate mutase: Sfum_1477; 2,3-bisphosphoglycerate-independent phosphoglycerate mutase: Sfum_2410; 2,3-bisphosphoglycerate-independent phosphoglycerate mutase: Sfum_1217.
9) 2-Phospho-D-glycerate <=> Phosphoenolpyruvate. 2-Phospho-D-glycerate <=> Phosphoenolpyruvate + H2O (R00658, EC 4.2.1.11). Catalysed by enolase 1/2/3: Sfum_0078.
10) Phosphoenolpyruvate => Pyruvate. ATP + Pyruvate <=> ADP + Phosphoenolpyruvate (R00200, EC 2.7.1.40). Catalysed by pyruvate kinase: Sfum_1475, Sfum_2959.

## Pyruvate oxidation, pyruvate => acetyl-CoA (module M00307, complete in this genome)
1) Pyruvate + Thiamin diphosphate => 2-(alpha-Hydroxyethyl)thiamine diphosphate. Pyruvate + Thiamin diphosphate <=> 2-(alpha-Hydroxyethyl)thiamine diphosphate + CO2 (R00014, EC 1.2.4.1). Catalysed by pyruvate dehydrogenase E1 component subunit alpha: Sfum_2648; pyruvate dehydrogenase E1 component subunit beta: Sfum_2647.
2) 2-(alpha-Hydroxyethyl)thiamine diphosphate + Enzyme N6-(lipoyl)lysine <=> [Dihydrolipoyllysine-residue acetyltransferase] S-acetyldihydrolipoyllysine + Thiamin diphosphate (R03270, EC 1.2.4.1). Catalysed by pyruvate dehydrogenase E1 component subunit alpha: Sfum_2648; pyruvate dehydrogenase E1 component subunit beta: Sfum_2647.
3) [Dihydrolipoyllysine-residue acetyltransferase] S-acetyldihydrolipoyllysine <=> Acetyl-CoA + Enzyme N6-(dihydrolipoyl)lysine. Acetyl-CoA + Enzyme N6-(dihydrolipoyl)lysine <=> CoA + [Dihydrolipoyllysine-residue acetyltransferase] S-acetyldihydrolipoyllysine (R02569, EC 2.3.1.12). Catalysed by pyruvate dehydrogenase E2 component (dihydrolipoyllysine-residue acetyltransferase): Sfum_2646.
* Alternative to steps 1-3: Pyruvate => Acetyl-CoA. Pyruvate + CoA + NAD+ <=> Acetyl-CoA + CO2 + NADH + H+ (R00209, EC 1.2.1.104). Catalysed by pyruvate dehydrogenase E1 component subunit alpha: Sfum_2648; pyruvate dehydrogenase E1 component subunit beta: Sfum_2647; dihydrolipoyl dehydrogenase: Sfum_2645, Sfum_3549; pyruvate dehydrogenase E2 component (dihydrolipoyllysine-residue acetyltransferase): Sfum_2646. Alternatively: 2 Reduced ferredoxin + Acetyl-CoA + CO2 + 2 H+ <=> 2 Oxidized ferredoxin + Pyruvate + CoA (R01196, EC 1.2.7.1, 1.2.7.11). Catalysed by pyruvate ferredoxin oxidoreductase alpha subunit: Sfum_0115, Sfum_2794; pyruvate ferredoxin oxidoreductase beta subunit: Sfum_0114, Sfum_2795; pyruvate ferredoxin oxidoreductase delta subunit: Sfum_0544, Sfum_2793; pyruvate ferredoxin oxidoreductase gamma subunit: Sfum_0543, Sfum_2792; 2-oxoglutarate/2-oxoacid ferredoxin oxidoreductase subunit alpha: Sfum_0017, Sfum_0301, Sfum_1166, Sfum_3138; 2-oxoglutarate/2-oxoacid ferredoxin oxidoreductase subunit beta: Sfum_0016, Sfum_0300, Sfum_1167, Sfum_3139.
4) Enzyme N6-(dihydrolipoyl)lysine <=> Enzyme N6-(lipoyl)lysine. Enzyme N6-(dihydrolipoyl)lysine + NAD+ <=> Enzyme N6-(lipoyl)lysine + NADH + H+ (R07618, EC 1.8.1.4). Catalysed by dihydrolipoyl dehydrogenase: Sfum_2645, Sfum_3549.

## Gluconeogenesis, oxaloacetate => fructose-6P (module M00003, partly present)
1) Oxaloacetate => Phosphoenolpyruvate. GTP + Oxaloacetate <=> GDP + Phosphoenolpyruvate + CO2 (R00431, EC 4.1.1.32). Catalysed by phosphoenolpyruvate carboxykinase (GTP): Sfum_0901. Alternatively: ITP + Oxaloacetate <=> IDP + Phosphoenolpyruvate + CO2 (R00726, EC 4.1.1.32). Catalysed by phosphoenolpyruvate carboxykinase (GTP): Sfum_0901.
2) Phosphoenolpyruvate <=> 2-Phospho-D-glycerate. Reaction R00658 (Sfum_0078), as in step 9 of module M00001.
3) 2-Phospho-D-glycerate <=> 3-Phospho-D-glycerate. Reaction R01518 (Sfum_1477, Sfum_2410, Sfum_1217), as in step 8 of module M00001.
4) 3-Phospho-D-glycerate <=> 3-Phospho-D-glyceroyl phosphate. Reaction R01512 (Sfum_2060), as in step 7 of module M00001.
5) 3-Phospho-D-glyceroyl phosphate <=> D-Glyceraldehyde 3-phosphate. Reaction R01061 (Sfum_1468, Sfum_2061, Sfum_2062), as in step 6 of module M00001.
6) D-Glyceraldehyde 3-phosphate <=> Glycerone phosphate. Reaction R01015 (Sfum_2059), as in step 5 of module M00001.
7) Glycerone phosphate + D-Glyceraldehyde 3-phosphate <=> D-Fructose 1,6-bisphosphate. Reaction R01068 (Sfum_1469, Sfum_2461, Sfum_3085), as in step 4 of module M00001.
8) D-Fructose 1,6-bisphosphate => D-Fructose 6-phosphate. Reaction R00762. No gene is listed for this step.

## Further reactions
* beta-D-Glucose => beta-D-Glucose 6-phosphate. ATP + beta-D-Glucose <=> ADP + beta-D-Glucose 6-phosphate (R01600, EC 2.7.1.2). Catalysed by glucokinase: Sfum_1913, Sfum_1953.
* alpha-D-Glucose 6-phosphate <=> beta-D-Glucose 6-phosphate (R02739, EC 5.3.1.9). Catalysed by glucose-6-phosphate isomerase: Sfum_1952, Sfum_3591.
* alpha-D-Glucose 6-phosphate <=> beta-D-Fructose 6-phosphate (R02740, EC 5.3.1.9). Catalysed by glucose-6-phosphate isomerase: Sfum_1952, Sfum_3591.
* D-Fructose 6-phosphate <=> D-Fructose 1,6-bisphosphate. Diphosphate + D-Fructose 6-phosphate <=> Orthophosphate + D-Fructose 1,6-bisphosphate (R00764, EC 2.7.1.90). Catalysed by diphosphate-dependent phosphofructokinase: Sfum_3375; ATP-dependent phosphofructokinase / diphosphate-dependent phosphofructokinase: Sfum_3671.
* D-Glyceraldehyde 3-phosphate => 3-Phospho-D-glycerate. D-Glyceraldehyde 3-phosphate + NADP+ + H2O <=> 3-Phospho-D-glycerate + NADPH + H+ (R01058, EC 1.2.1.9). Catalysed by glyceraldehyde-3-phosphate dehydrogenase (NADP+): Sfum_1087.
* Pyruvate <=> Phosphoenolpyruvate. ATP + Pyruvate + H2O <=> AMP + Phosphoenolpyruvate + Orthophosphate (R00199, EC 2.7.9.2). Catalysed by pyruvate, water dikinase: Sfum_0630, Sfum_0634, Sfum_0649, Sfum_2666, Sfum_3264.
* Pyruvate <=> Phosphoenolpyruvate. ATP + Pyruvate + Orthophosphate <=> AMP + Phosphoenolpyruvate + Diphosphate (R00206, EC 2.7.9.1). Catalysed by pyruvate, orthophosphate dikinase: Sfum_2063, Sfum_2562.
* Acetyl-CoA => Acetate. ATP + Acetate + CoA <=> ADP + Acetyl-CoA + Orthophosphate (R00229, EC 6.2.1.13). Catalysed by acetate---CoA ligase (ADP-forming): Sfum_1966, Sfum_2466.
* Acetate => Acetyl-CoA. ATP + Acetate + CoA <=> AMP + Diphosphate + Acetyl-CoA (R00235, EC 6.2.1.1). Catalysed by acetyl-CoA synthetase: Sfum_0745, Sfum_3454.
* Ethanol <=> Acetaldehyde. Ethanol + NAD+ <=> Acetaldehyde + NADH + H+ (R00754, EC 1.1.1.1). Catalysed by alcohol dehydrogenase, propanol-preferring: Sfum_0829.
* D-Glucose 1-phosphate <=> alpha-D-Glucose 6-phosphate (R00959, EC 5.4.2.2). Catalysed by phosphoglucomutase: Sfum_0744; phosphomannomutase / phosphoglucomutase: Sfum_0481.

## Compounds on the reference map, across all species
Pyruvate; Acetyl-CoA; D-Glucose; Acetate; Oxaloacetate; Thiamin diphosphate; Phosphoenolpyruvate; Acetaldehyde; D-Fructose 6-phosphate; D-Glucose 1-phosphate; Glycerone phosphate; D-Glyceraldehyde 3-phosphate; (S)-Lactate; 3-Phospho-D-glycerate; beta-D-Glucose; 3-Phospho-D-glyceroyl phosphate; alpha-D-Glucose; D-Fructose 1,6-bisphosphate; Ethanol; 2-Phospho-D-glycerate; alpha-D-Glucose 6-phosphate; 2,3-Bisphospho-D-glycerate; beta-D-Glucose 6-phosphate; Salicin; 2-(alpha-Hydroxyethyl)thiamine diphosphate; Arbutin; Arbutin 6-phosphate; Salicin 6-phosphate; Enzyme N6-(lipoyl)lysine; Enzyme N6-(dihydrolipoyl)lysine; [Dihydrolipoyllysine-residue acetyltransferase] S-acetyldihydrolipoyllysine

## Modules complete in this genome
* Glycolysis, core module involving three-carbon compounds (M00002)
* Glycolysis (Embden-Meyerhof pathway), glucose => pyruvate (M00001)
* Pyruvate oxidation, pyruvate => acetyl-CoA (M00307)

## Related pathways
* Citrate cycle (TCA cycle); Pentose phosphate pathway; Starch and sucrose metabolism; Pyruvate metabolism; Propanoate metabolism; Carbon fixation by Calvin cycle
